Pathway: ABC transporters - Haliotis asinina (tropical abalone)
KEGG pathway hasi02010
Organism: Haliotis asinina (tropical abalone) (Eukaryotes > Animals > other Protostomes > Mollusks)
Genes are placed on KEGG's reference pathway by orthology. The organism may not use every step.
Only part of this genome's gene assignments is listed here.
Class: Environmental Information Processing > Membrane transport

[Genes]
* 137281932: ATP-binding cassette subfamily C (CFTR/MRP) member 9 [K05033]
* 137291526: ATP-binding cassette, subfamily A (ABC1), member 1 [K05641]
* 137273623: ATP-binding cassette, subfamily A (ABC1), member 2 [K05642]
* 137295924: phospholipid-transporting ATPase ABCA3-like [K05643]
* 137296151: phospholipid-transporting ATPase ABCA3-like [K05643]
* 137283680: ATP-binding cassette, subfamily A (ABC1), member 5 [K05648]
* 137261065: ATP-binding cassette, subfamily B (MDR/TAP), member 8 [K05655]
* 137294793: ATP-binding cassette, subfamily B (MDR/TAP), member 10 [K05657]
* 137256226: ATP-dependent translocase ABCB1-like [K05658; EC 7.6.2.2]
* 137256371: ATP-dependent translocase ABCB1-like [K05658; EC 7.6.2.2]
* 137267912: ATP-dependent translocase ABCB1-like isoform X1 [K05658; EC 7.6.2.2]
* 137255795: ATP-binding cassette, subfamily B (MDR/TAP), member 6 [K05661]
* 137287368: ATP-binding cassette, subfamily B (MDR/TAP), member 7 [K05662]
* 137288121: multidrug resistance-associated protein 1-like [K05665; EC 7.6.2.3]
* 137291653: multidrug resistance-associated protein 1-like [K05665; EC 7.6.2.3]
* 137272604: multidrug resistance-associated protein 1-like [K05667]
* 137278617: multidrug resistance-associated protein 1-like [K05667]
* 137294764: ATP-binding cassette, subfamily C (CFTR/MRP), member 10 [K05674]
* 137296542: ATP-binding cassette, subfamily D (ALD), member 2 [K05676; EC 7.6.2.4]
* 137290701: ATP-binding cassette, subfamily D (ALD), member 3 [K05677; EC 7.6.2.4]
* 137288364: ATP-binding cassette, subfamily G (WHITE), member 1 [K05679]
* 137294194: ATP-binding cassette, subfamily G (WHITE), member 8 (sterolin 2) [K05684]
